Thiamine biosynthesis in Pseudofrankia inefficax EuI1c

Genome GCF_000166135.1 (Actinomycetota); 7 of 11 orthologous groups present.

- ThiC, 4-amino-2-methyl-5-hydroxymethylpyrimidine (HMP) synthase ThiC (COG0422; EC 4.1.99.17): FRAEUI1C_RS21530 (WP_013425456.1, 571 aa)
- ThiD, Hydroxymethylpyrimidine/phosphomethylpyrimidine kinase (COG0351; EC 2.7.1.49;EC 2.7.4.7): FRAEUI1C_RS05270 (WP_041260179.1, 292 aa)
- ThiS, Sulfur carrier protein ThiS (COG2104): FRAEUI1C_RS09095 (WP_232425350.1, 55 aa)
- ThiE, Thiamine monophosphate synthase (COG0352; EC 2.5.1.3): FRAEUI1C_RS09100 (WP_049807140.1, 234 aa)
- ThiG, Thiazole synthase ThiGH, ThiG subunit (COG2022; EC 2.8.1.10): FRAEUI1C_RS09070 (WP_071587987.1, 286 aa)
- ThiH, 2-iminoacetate synthase ThiH (COG1060; EC 4.1.99.19): FRAEUI1C_RS09075 (WP_013423000.1, 380 aa), FRAEUI1C_RS30150 (WP_013427170.1, 911 aa), FRAEUI1C_RS31210 (WP_013427374.1, 384 aa), FRAEUI1C_RS31280 (WP_013427388.1, 382 aa)
- ThiL, Thiamine monophosphate kinase (COG0611; EC 2.7.4.16): FRAEUI1C_RS04135 (WP_013422023.1, 316 aa)
Not found in this genome: ThiI (COG0301), ThiM (COG2145), ThiN (COG1564), ThiR (COG1992)
